FAD biosynthesis in Thiogranum longum

Class: Cofactor biosynthesis. Proteins placed by automatic annotation (unreviewed entries).

Sub-pathway: FAD from FMN
Step 1 of 1: FAD synthase (EC 2.7.7.2); riboflavin kinase (EC 2.7.1.26). Genes: DFR30_2450 (A0A4R1HB15)
  FMN + ATP + H(+) = FAD + diphosphate [RHEA:17237]
  riboflavin + ATP = FMN + ADP + H(+) [RHEA:14357]
